A pathway in Sus scrofa.

How the pathway is wired:
- IFT-B1 (IFT52:IFT27:IFT46:IFT74:IFT81:IFT22:TTC30B:TTC30A:TTC26 (IFT56):HSPB11 complex) is linked to IFT-B1
- IFT-B1 is linked to IFT-B2
- IFT-B2 is linked to IFT-B2 (IFT57:IFT20:IFT88:IFT80:IFT172:CLUAP1 (IFT38):TRAF3IP1 (IFT54) complex)
- IFT-B2 is linked to NUDC
- IFT-B2 is linked to BBSome
- NUDC is linked to IFT-B1
- BBSome is linked to BBSome (BBIP1:LZTFL1:BBS9:CLUAP1 (IFT38):TTC8:BBS1:BBS2:BBS5:BBS4:BBS7 complex)
- BBSome is linked to IFT-B1
- BBSome is linked to Proteasome (VPS4A:COPS4:PSMD13:EHD3:AAR2:DOCK5:FUZ:PSMD8:APMAP:SMC4:AGPAT2:PSMD7:AFG3L2:RNGTT:PSMC6:PSMD12:VAPB:INTU:PSMC4 complex)
- Proteasome (VPS4A:COPS4:PSMD13:EHD3:AAR2:DOCK5:FUZ:PSMD8:APMAP:SMC4:AGPAT2:PSMD7:AFG3L2:RNGTT:PSMC6:PSMD12:VAPB:INTU:PSMC4 complex) is linked to CCDC40
- Proteasome (VPS4A:COPS4:PSMD13:EHD3:AAR2:DOCK5:FUZ:PSMD8:APMAP:SMC4:AGPAT2:PSMD7:AFG3L2:RNGTT:PSMC6:PSMD12:VAPB:INTU:PSMC4 complex) is linked to complex 3
- Proteasome (VPS4A:COPS4:PSMD13:EHD3:AAR2:DOCK5:FUZ:PSMD8:APMAP:SMC4:AGPAT2:PSMD7:AFG3L2:RNGTT:PSMC6:PSMD12:VAPB:INTU:PSMC4 complex) is linked to complex 28
- complex 3 is linked to CTNNB1
- complex 3 is linked to complex 15
- complex 3 is linked to DNPEP
- CTNNB1 is linked to complex 15
- CTNNB1 is linked to YAP1
- complex 15 is linked to complex 7
- complex 28 is linked to complex 3
- complex 28 is linked to DNPEP
- complex 28 is linked to CDH23
- NME8 is linked to IFT-B2
- NME8 is linked to IFT-B1
- DGKE is linked to IFT-B2
- DGKE is linked to IFT-B1
- RHBDD2 is linked to IFT-B2
- RHBDD2 is linked to IFT-B1
- complex 12 is linked to IFT-B2
- complex 12 is linked to IFT-B1
- SSNA1 is linked to LCA5
- SSNA1 is linked to IFT-B1
- LCA5 is linked to IFT-B2
- LCA5 is linked to IFT-B1
- DYNLL2 is linked to Dynein-1
- DYNLL2 is linked to DYNLL1
- DYNLL2 is linked to Dynein-2
- Dynein-1 is linked to Dynein-1 (TCTEX1D2:PAFAH1B1:DYNLRB2:DYNLRB1:MAPRE2:DYNC2I1:DYNLT1:DYNC2I2:DYNLT3:TIPRL complex)
- Dynein-1 is linked to Dynein-2
- Dynein-1 is linked to USH1C
- Dynein-2 is linked to Dynein-2 (TCTEX1D2:DYNLT3:DYNC1H1:DYNLT1:PAFAH1B1:DYNC1I2:DYNC1LI1 complex)
- USH1C is linked to DCAF7
- DYNLL1 is linked to Dynein-1
- DYNLL1 is linked to Dynein-2
- DYNLL1 is linked to complex 19
- complex 19 is linked to NEF (WHRN:VIM:ZYG11B:GLB1:NEFL:NEFM:XPNPEP3 complex)
- complex 19 is linked to complex 53
- NEF (WHRN:VIM:ZYG11B:GLB1:NEFL:NEFM:XPNPEP3 complex) is linked to CTSA
- complex 53 is linked to IQ/CALM1 (MYL6:COMMD6 (TBC1D4):CEP290:IQGAP2:CALM1:LRPPRC:IQCB1:IQGAP3:IQGAP1:COX6C:STOM:MYL6B:RAC1:EIF5B complex)
- IQ/CALM1 (MYL6:COMMD6 (TBC1D4):CEP290:IQGAP2:CALM1:LRPPRC:IQCB1:IQGAP3:IQGAP1:COX6C:STOM:MYL6B:RAC1:EIF5B complex) is linked to exocyst-1 (EXOC2:EXOC3:EXOC1:EXOC6B:EXOC6:EXOC7:EXOC5:EXOC4:RALB complex)
- IQ/CALM1 (MYL6:COMMD6 (TBC1D4):CEP290:IQGAP2:CALM1:LRPPRC:IQCB1:IQGAP3:IQGAP1:COX6C:STOM:MYL6B:RAC1:EIF5B complex) is linked to exocyst-2 (EXOC8:EXOC6B:EXOC6:EXOC7:EXOC5:EXOC2:EXOC3:EXOC1:EXOC4 complex)
- exocyst-1 (EXOC2:EXOC3:EXOC1:EXOC6B:EXOC6:EXOC7:EXOC5:EXOC4:RALB complex) is linked to exocyst-2 (EXOC8:EXOC6B:EXOC6:EXOC7:EXOC5:EXOC2:EXOC3:EXOC1:EXOC4 complex)
- RPGR is linked to MSH2
- NDUFA5 is linked to GID (GID4:ARMC8:RANBP9:RMND5B:RANBP10:MAEA:MKLN1:GID8:LCN2:WDR26:YPEL5:EFHC2:PGRMC2:UBE2H:RMND5A:HTRA2:DDX5:ZMYND19:RAB8A complex)
- GID (GID4:ARMC8:RANBP9:RMND5B:RANBP10:MAEA:MKLN1:GID8:LCN2:WDR26:YPEL5:EFHC2:PGRMC2:UBE2H:RMND5A:HTRA2:DDX5:ZMYND19:RAB8A complex) is linked to complex 49 (RAB2A:RAB14:RAB21:ARL8B complex)
- GID (GID4:ARMC8:RANBP9:RMND5B:RANBP10:MAEA:MKLN1:GID8:LCN2:WDR26:YPEL5:EFHC2:PGRMC2:UBE2H:RMND5A:HTRA2:DDX5:ZMYND19:RAB8A complex) is linked to exocyst-1 (EXOC2:EXOC3:EXOC1:EXOC6B:EXOC6:EXOC7:EXOC5:EXOC4:RALB complex)
- complex 29 (NDUFA9:EHBP1:GDI1 complex) is linked to complex 9
- NINL is linked to MKS1
- CEP170 is linked to complex 3
- CEP170 is linked to HSF1/HSPA1L/ MAPRE2
- complex 47 (CTBP2:POM121:CREBBP:ERF:RB1 complex) is linked to DCAF7
- ARHGDIA is linked to IQ/CALM1 (MYL6:COMMD6 (TBC1D4):CEP290:IQGAP2:CALM1:LRPPRC:IQCB1:IQGAP3:IQGAP1:COX6C:STOM:MYL6B:RAC1:EIF5B complex)
- TRAPP (RAB3IL1) is linked to complex 9
- TRAPP (RAB3IL1) is linked to CBS
- CEP97 is linked to IQ/CALM1 (MYL6:COMMD6 (TBC1D4):CEP290:IQGAP2:CALM1:LRPPRC:IQCB1:IQGAP3:IQGAP1:COX6C:STOM:MYL6B:RAC1:EIF5B complex)
- complex 26 is linked to ANKS/NEK (ANKS6:ANKS3:NEK7:NEK8 complex)
- complex 26 is linked to DCAF7
- TMED1 is linked to exocyst-1 (EXOC2:EXOC3:EXOC1:EXOC6B:EXOC6:EXOC7:EXOC5:EXOC4:RALB complex)
- TMED1 is linked to exocyst-2 (EXOC8:EXOC6B:EXOC6:EXOC7:EXOC5:EXOC2:EXOC3:EXOC1:EXOC4 complex)
- COP9 signalosome (COPS4:COPS7B:COPS2:COPS5:COPS8:COPS6:COPS3:COPS1:COPS7A complex) is linked to HSF1/HSPA1L/ MAPRE2
- COP9 signalosome (COPS4:COPS7B:COPS2:COPS5:COPS8:COPS6:COPS3:COPS1:COPS7A complex) is linked to CDH23
- COP9 signalosome (COPS4:COPS7B:COPS2:COPS5:COPS8:COPS6:COPS3:COPS1:COPS7A complex) is linked to DCAF11
- RABEP2 is linked to exocyst-1 (EXOC2:EXOC3:EXOC1:EXOC6B:EXOC6:EXOC7:EXOC5:EXOC4:RALB complex)
- RABEP2 is linked to exocyst-2 (EXOC8:EXOC6B:EXOC6:EXOC7:EXOC5:EXOC2:EXOC3:EXOC1:EXOC4 complex)
- AIMP1 [golgi apparatus] is linked to complex 31 (CBS:SNRPB2 complex)
- SNAP29 is linked to exocyst-1 (EXOC2:EXOC3:EXOC1:EXOC6B:EXOC6:EXOC7:EXOC5:EXOC4:RALB complex)
- SNAP29 is linked to exocyst-2 (EXOC8:EXOC6B:EXOC6:EXOC7:EXOC5:EXOC2:EXOC3:EXOC1:EXOC4 complex)
- MCM (MCM2:MCM3:MCM9:MCM8:MCM5:MCM4:MCM10:MCM7:MCM6 complex) is linked to USH1C
- MCM (MCM2:MCM3:MCM9:MCM8:MCM5:MCM4:MCM10:MCM7:MCM6 complex) is linked to WEE1
- complex FOX/RFX [nucleus] is linked to U4/U6-snRNP [nucleus]
- complex FOX/RFX [nucleus] is linked to complex 16 [nucleus]
- complex FOX/RFX [nucleus] is linked to complex 5 [nucleus]
- U4/U6-snRNP [nucleus] is linked to complex 5 [nucleus]
- U4/U6-snRNP [nucleus] is linked to LSM4 [nucleus]
- complex 5 [nucleus] is linked to complex 16 [nucleus]
- U5-snRNP [nucleus] is linked to CD2BP2 [nucleus]
- ECHS1 is linked to complex 31 (CBS:SNRPB2 complex)
- complex 21 is linked to complex 31 (CBS:SNRPB2 complex)
- HDAC2 [nucleus] is linked to complex 16 [nucleus]
- HDAC2 [nucleus] is linked to complex 5 [nucleus]
- HDAC1 [nucleus] is linked to complex 5 [nucleus]

Also drawn, without a connecting line: IFT-A (IFT122:IFT43:IFT140 complex); ACSL3; H3F3A; CAMK2A; SPATA7; APC; NUP133; EXOSC9 [vesicle]; CDR2; UQCC1

Members (211): RPGR, DCAF11, DYNLL1, SPATA7, H3F3A, COPS4, IFT122, HDAC1, TFAP2B, TFAP2D, DCAF7, TFAP2C, HDAC2, BBIP1, SNAP29, COPS7B, GLA, DYNLL2, IFT52, MFAP1, VPS4A, NDUFA9, RHBDD2, MCM2, MCM3, CNOT10, LZTFL1, TFAP2E, MKS1, YAP1, RBM14, DVL3, CD2BP2, EIPR1, CNOT1, BBS9, APC, MCM9, CEP170, CBS, COPS2, UBE2D2, NUP88, CNOT6L, CTBP2, EXOC8, CTSA, CEP97, ARFGAP3, IFT43, TFAP2A, IFT27, RAB3IL1, MCM8, TMED1, SNRPB2, LCA5, POM121, MCM5, CNOT12, NUP133, COPS5, EFTUD2, MCM4, IFT46, ARHGDIA, WEE1, COPS8, RAB2A, UQCC1, CTNNB1, LSM4, NDUFA5, CCDC40, COPS6, MCM10, RAB14, MCM7, CREBBP, RAB21, ERF, USH1C, NINL, CNOT9, IFT74, CAMK2A, DNPEP, NFKB1, IFT81, IFT57, CDR2, MSH2, IFT20, COPS3, IFT140, EHBP1, CDH23, ARL8B, MCM6, IFT38, ACSL3, NUDC, DGKE, AIMP1, RABEP2, GDI1, SSNA1, ECHS1, TTC8, EXOSC9, COPS7A, WNK1, RB1, NME8, IFT88, IFT80, IFT172, IFT22, IFT56, HSPB11, IFT54, EXOC6B, EXOC6, EXOC7, EXOC5, EXOC2, EXOC3, EXOC1, EXOC4, RALB, BBS1, BBS2, BBS5, BBS4, BBS7, PAFAH1B1, DYNLRB2, DYNLRB1, MAPRE2, DYNC2I1, DYNLT1, DYNC2I2, DYNLT3, TIPRL, DYNC1H1, DYNC1I2, DYNC1LI1, WHRN, VIM, ZYG11B, GLB1, NEFL, NEFM, XPNPEP3, GID4, ARMC8, RANBP9, RMND5B, RANBP10, MAEA, MKLN1, GID8, LCN2, WDR26, YPEL5, EFHC2, PGRMC2, UBE2H, RMND5A, HTRA2, DDX5, ZMYND19, RAB8A, ANKS6, ANKS3, NEK7, NEK8, MYL6, TBC1D4, CEP290, IQGAP2, CALM1, LRPPRC, IQCB1, IQGAP3, IQGAP1, COX6C, STOM, MYL6B, RAC1, EIF5B, EXOSC2, EXOSC4, EXOSC7, PSMD13, EHD3, AAR2, DOCK5, FUZ, PSMD8, APMAP, SMC4, AGPAT2, PSMD7, AFG3L2, RNGTT, PSMC6, PSMD12, VAPB, INTU, PSMC4

This is the pathway: Ciliary landscape
Organism: Sus scrofa. WikiPathways WP4352.
This pathway was inferred from Homo sapiens pathway WP4352.gpml (WP4352_r141104) with a 93.0% conversion rate.
Classified as: Meckel syndrome; polycystic kidney disease; ciliopathy; transport pathway; Usher syndrome; Bardet-Biedl syndrome

Ciliary landscape pathway - according to Boldt et al. 2016 - was constructed using the results of affinity proteomics for 217 proteins with known or suspected involvement in ciliary function, resulting in a landscape of 1319 proteins and 4905 interactions of which the most important are shown here (derived from Figure 1). Ciliary function is impaired in a wide spectrum of diseases (ciliopathies) including polycystic kidney disease, Usher syndrome, Bardet-Biedl syndrome, Meckel-Gruber syndrome, and Jeune syndrome.

Diagram labels: Cilium; MAK/ICK/KIAA0556; Axoneme; Dynactin; TUBG/NME; Transition zone; Cytosol; Basal body; ARL/NPHP/ UNC119; Exosome; Nucleus; complex 39
Notes on components:
- CLT: no idea what that should be
- COPS1: no annotation found yet
- APMAP: no annotation found yet
- INTU: no annotation found yet
References:
- Boldt K et al. (2016) An organelle-specific protein landscape identifies novel diseases and molecular mechanisms. Nat Commun. PMID 27173435